Regulon: LOC104108018 targets
Species: Nicotiana tomentosiformis
Database: PlantRegMap

Genes with the motif in their promoter (408):
LOC104084485 LOC104084528 LOC104084694 LOC104084712 LOC104084813 LOC104084882 LOC104084904 LOC104084912 LOC104084974 LOC104085205 LOC104085266 LOC104085293 LOC104085526 LOC104085579 LOC104085733 LOC104085866 LOC104085916 LOC104086000 LOC104086004 LOC104086046 LOC104086227 LOC104086271 LOC104086497 LOC104086505 LOC104086601
LOC104086717 LOC104086817 LOC104086821 LOC104087133 LOC104087162 LOC104087341 LOC104087437 LOC104087474 LOC104087520 LOC104087604 LOC104087692 LOC104087726 LOC104087741 LOC104087850 LOC104087946 LOC104088172 LOC104088360 LOC104088370 LOC104088548 LOC104088603 LOC104088696 LOC104088708 LOC104088752 LOC104089219 LOC104089532
LOC104089735 LOC104089776 LOC104089859 LOC104089906 LOC104089993 LOC104090305 LOC104090351 LOC104090392 LOC104090483 LOC104090514 LOC104090539 LOC104090547 LOC104090897 LOC104090903 LOC104090946 LOC104090951 LOC104091013 LOC104091075 LOC104091081 LOC104091203 LOC104091343 LOC104091516 LOC104091927 LOC104091979 LOC104091992
LOC104092003 LOC104092097 LOC104092302 LOC104092303 LOC104092511 LOC104092526 LOC104092614 LOC104092735 LOC104092737 LOC104092783 LOC104092798 LOC104092910 LOC104092912 LOC104092989 LOC104093095 LOC104093141 LOC104093224 LOC104093442 LOC104093701 LOC104093746 LOC104093795 LOC104093827 LOC104093973 LOC104094092 LOC104094143
LOC104094185 LOC104094244 LOC104094436 LOC104094608 LOC104094788 LOC104094919 LOC104095180 LOC104095272 LOC104095408 LOC104095480 LOC104095494 LOC104095521 LOC104095574 LOC104095609 LOC104095682 LOC104095721 LOC104095766 LOC104095800 LOC104095816 LOC104095896 LOC104095902 LOC104095945 LOC104096008 LOC104096157 LOC104096170
LOC104096325 LOC104096530 LOC104096534 LOC104096566 LOC104096601 LOC104097093 LOC104097142 LOC104097201 LOC104097222 LOC104097236 LOC104097369 LOC104097396 LOC104097493 LOC104097531 LOC104097628 LOC104097639 LOC104097685 LOC104097701 LOC104097738 LOC104097894 LOC104098096 LOC104098321 LOC104098493 LOC104098790 LOC104098898
LOC104098979 LOC104099065 LOC104099219 LOC104099307 LOC104099500 LOC104099601 LOC104099664 LOC104099700 LOC104099721 LOC104099999 LOC104100021 LOC104100025 LOC104100068 LOC104100118 LOC104100179 LOC104100190 LOC104100193 LOC104100242 LOC104100454 LOC104100474 LOC104100708 LOC104100772 LOC104100796 LOC104101082 LOC104101091
LOC104101115 LOC104101227 LOC104101293 LOC104101350 LOC104101384 LOC104101423 LOC104101452 LOC104101462 LOC104101473 LOC104101505 LOC104101513 LOC104101644 LOC104101653 LOC104101827 LOC104101877 LOC104101991 LOC104102137 LOC104102220 LOC104102336 LOC104102412 LOC104102429 LOC104102430 LOC104102577 LOC104102616 LOC104102646
LOC104102650 LOC104102751 LOC104102774 LOC104103098 LOC104103287 LOC104103530 LOC104103884 LOC104104084 LOC104104085 LOC104104188 LOC104104283 LOC104104291 LOC104104312 LOC104104320 LOC104104376 LOC104104389 LOC104104438 LOC104104477 LOC104104705 LOC104104846 LOC104105017 LOC104105090 LOC104105115 LOC104105149 LOC104105344
LOC104105449 LOC104105634 LOC104105689 LOC104105838 LOC104105924 LOC104106018 LOC104106099 LOC104106180 LOC104106200 LOC104106365 LOC104106496 LOC104106726 LOC104106920 LOC104107032 LOC104107264 LOC104107423 LOC104107439 LOC104107498 LOC104108023 LOC104108322 LOC104108601 LOC104108855 LOC104108870 LOC104108911 LOC104109006
LOC104109129 LOC104109236 LOC104109251 LOC104109588 LOC104109721 LOC104109786 LOC104109812 LOC104109834 LOC104109998 LOC104110131 LOC104110159 LOC104110258 LOC104110469 LOC104110601 LOC104110708 LOC104110783 LOC104110929 LOC104110971 LOC104110976 LOC104111003 LOC104111005 LOC104111068 LOC104111078 LOC104111307 LOC104111326
LOC104111513 LOC104111605 LOC104111860 LOC104111899 LOC104111994 LOC104112021 LOC104112138 LOC104112332 LOC104112436 LOC104112530 LOC104112550 LOC104112566 LOC104112631 LOC104112770 LOC104113164 LOC104113236 LOC104113284 LOC104113302 LOC104113327 LOC104113561 LOC104113595 LOC104113597 LOC104113605 LOC104113697 LOC104113778
LOC104113786 LOC104113959 LOC104114073 LOC104114196 LOC104114223 LOC104114264 LOC104114356 LOC104114362 LOC104114378 LOC104114435 LOC104114455 LOC104114578 LOC104114590 LOC104114678 LOC104114742 LOC104114773 LOC104114778 LOC104115029 LOC104115032 LOC104115083 LOC104115088 LOC104115156 LOC104115279 LOC104115354 LOC104115361
LOC104115412 LOC104115690 LOC104115765 LOC104115829 LOC104115974 LOC104116087 LOC104116088 LOC104116379 LOC104116581 LOC104116716 LOC104116756 LOC104117052 LOC104117053 LOC104117054 LOC104117093 LOC104117138 LOC104117160 LOC104117249 LOC104117337 LOC104117404 LOC104117439 LOC104117476 LOC104117557 LOC104117598 LOC104117605
LOC104117786 LOC104117852 LOC104117882 LOC104117900 LOC104117927 LOC104118005 LOC104118015 LOC104118234 LOC104118339 LOC104118410 LOC104118451 LOC104118455 LOC104118467 LOC104118654 LOC104118664 LOC104118967 LOC104119013 LOC104119152 LOC104119208 LOC104119316 LOC104119390 LOC104119509 LOC104119549 LOC104119645 LOC104119648
LOC104119713 LOC104119726 LOC104119738 LOC104119973 LOC104119998 LOC104120025 LOC104120056 LOC104120171 LOC104120244 LOC104120282 LOC104120297 LOC104120304 LOC104120319 LOC104120363 LOC104120557 LOC104120640 LOC104120681 LOC104120706 LOC104120709 LOC104120823 LOC104120894 LOC104121015 LOC104121019 LOC104121029 LOC104121593
LOC104121618 LOC104121699 TRNAF-GAA TRNAH-GUG TRNAK-UUU TRNAL-CAG TRNAP-AGG TRNAR-UCU
